DUMP biosynthesis in Streptomyces afghaniensis 772

Class: Pyrimidine metabolism. Proteins placed by automatic annotation (unreviewed entries).

Sub-pathway: dUMP from dCTP
Step 1 of 1: dCTP deaminase (dUMP-forming) (EC 3.5.4.30). Genes: dcd (STAFG_4717, S4MWK7)
  dCTP + 2 H2O = dUMP + NH4(+) + diphosphate [RHEA:19205]

Sub-pathway: dUMP from dCTP (dUTP route)
Step 2 of 2: dUTP diphosphatase (EC 3.6.1.23). Genes: dut (STAFG_1561, S4MPA0)
  dUTP + H2O = dUMP + diphosphate + H(+) [RHEA:10248]
